# Polyketide sugar unit biosynthesis - Streptomyces secundicynarae
KEGG pathway ssec00523
Organism: Streptomyces secundicynarae (Prokaryotes > Bacteria > Actinomycetota > Streptomyces)
Projected from a reference pathway through KEGG orthologs, so not all of it need apply to this organism.
Only part of this genome's gene assignments is listed here.
Class: Metabolism > Metabolism of terpenoids and polyketides

[Reactions]
dTDP-4-dehydro-beta-L-rhamnose => dTDP-L-rhamnose. dTDP-L-rhamnose + NADP+ <=> dTDP-4-dehydro-beta-L-rhamnose + NADPH + H+ (R02777, EC 1.1.1.133). Catalysed by dTDP-4-dehydrorhamnose reductase: rfbD (ABZO29_05955), rfbD (ABZO29_06730).

[Modules complete in this genome]
dTDP-L-Rha biosynthesis, Glc-1P => dTDP-L-Rha (M00793)
